Mitochondrial ABC transporters

Organism: Caenorhabditis elegans
Source: Reactome R-CEL-1369007

Inferred computationally, by protein orthology, from the curated human pathway; names of forms and residue numbers follow that pathway's proteins.

Evidence (PubMed): 17656326

Part of: ABC-family protein mediated transport

Steps (the source gives no order):

Reaction 1: MTABC3 transports porphyrin into mitochondria
Inputs: ATP [cytosol] + H2O [cytosol] + porphyrin [cytosol]
Outputs: ADP [cytosol] + Pi [cytosol] + porphyrin [mitochondrial matrix]
Catalysed by: MTABC3 dimer [mitochondrial outer membrane], ABC-type heme transporter activity (EC 7.6.2.5)
Where:
  MTABC3 dimer = complex of 2 ABCB6 (hmt-1)
Evidence (PubMed): 10837493, 17006453

Reaction 2: ABC7, mABC1 and mABC2 mediate heme transport
Inputs: H2O [mitochondrial matrix] + heme [mitochondrial matrix] + ATP [mitochondrial matrix]
Outputs: ferroheme [cytosol] + Pi [mitochondrial matrix] + ADP [mitochondrial matrix]
Catalysed by: Heme transporters [mitochondrial inner membrane], ABC-type heme transporter activity (EC 7.6.2.5)
Where:
  heme = ferroheme b(2-)
  ferroheme = ferroheme b(2-)
  Heme transporters = any of ABC7 dimer, mABC1 dimer
  ABC7 dimer = complex of 2 abtm-1
  mABC1 dimer = complex of 2 haf-6
Evidence (PubMed): 15215243, 9883897, 9878413, 15225610, 12892562, 10196363, 10922475

Members (3): abtm-1, haf-6, hmt-1